Organism: Chondrus crispus
Source: MapMan bin assignment (Mercator4 X4, Ensembl Plants 39)

4-hydroxyphenylpyruvate dioxygenase (1):
- CHC_T00009321001 (4-hydroxyphenylpyruvate dioxygenase, 4HPPD)

Homogentisate phytyltransferase (1):
CHC_T00000930001

MPBQ methyltransferase (1):
CHC_T00009101001

Methyltransferase (1):
CHC_T00000837001

Phytol kinase (1):
CHC_T00001603001

MapMan bin: Redox homeostasis > low-molecular-weight scavengers > tocopherol biosynthesis
Identifier: 10.3.2
Parent bin: Redox homeostasis > low-molecular-weight scavengers
Child terms with annotated genes: Redox homeostasis > low-molecular-weight scavengers > tocopherol biosynthesis > 4-hydroxyphenylpyruvate dioxygenase (HPPD) (1); Redox homeostasis > low-molecular-weight scavengers > tocopherol biosynthesis > homogentisate phytyltransferase (VTE2/HPT) (1); Redox homeostasis > low-molecular-weight scavengers > tocopherol biosynthesis > MPBQ methyltransferase (VTE3) (1); Redox homeostasis > low-molecular-weight scavengers > tocopherol biosynthesis > gamma-tocopherol methyltransferase (VTE4/TMT) (1); Redox homeostasis > low-molecular-weight scavengers > tocopherol biosynthesis > phytol kinase (VTE5) (1)
